Pentose phosphate pathway in Exiguobacterium chiriqhucha RW-2

Class: Carbohydrate degradation. Proteins placed by automatic annotation (unreviewed entries).

Sub-pathway: D-glyceraldehyde 3-phosphate and beta-D-fructose 6-phosphate from D-ribose 5-phosphate and D-xylulose 5-phosphate (non-oxidative stage)
Step 2 of 3: transaldolase (EC 2.2.1.2). Genes: tal (M467_09635, U1LY79)
  D-sedoheptulose 7-phosphate + D-glyceraldehyde 3-phosphate = D-erythrose 4-phosphate + beta-D-fructose 6-phosphate [RHEA:17053]
